UDP-alpha-D-xylose biosynthesis in Phototrophicus methaneseepsis

Class: Nucleotide-sugar biosynthesis. Proteins placed by automatic annotation (unreviewed entries).

Other members. Genes: G4Y79_24245 (A0A7S8E9D9), G4Y79_15940 (A0A7S8IDV0)
